Organism: Oryza sativa Kitaake
Source: MapMan bin assignment (PLAZA 5.0)

Nucleoporin (1):
OsKitaake05g126400

Nucleoporin (1):
OsKitaake02g328900

Nucleoporin (2):
OsKitaake12g120600, OsKitaake03g367800

MapMan bin: Protein translocation > nucleus > nucleocytoplasmic transport > nuclear pore complex (NPC) > nuclear basket
Identifier: 23.5.1.1.5
Parent bin: Protein translocation > nucleus > nucleocytoplasmic transport > nuclear pore complex (NPC)
Child terms with annotated genes: Protein translocation > nucleus > nucleocytoplasmic transport > nuclear pore complex (NPC) > nuclear basket > nucleoporin (NUP50) (1); Protein translocation > nucleus > nucleocytoplasmic transport > nuclear pore complex (NPC) > nuclear basket > nucleoporin (NUA) (1); Protein translocation > nucleus > nucleocytoplasmic transport > nuclear pore complex (NPC) > nuclear basket > nucleoporin (NUP1/NUP136) (2)
